Galactose metabolism in Saccharomyces cerevisiae S288C
Subsystem of ecMitoYeast (mitoYeast-GEM), a genome-scale metabolic model of Saccharomyces cerevisiae S288C. It holds 53 reactions and 21 genes.

reaction | equation | compartment | EC | gene rule | PMID
alpha-glucosidase (arm) | H2O + maltose → pmet_r_0198 | cytoplasm | - | MAL32 or IMA1 or MAL12 or IMA3 or IMA5 or IMA4 | -
alpha-glucosidase (No1) | 2.17354e-07 holo_prot_P38158 + pmet_r_0198 → 2 D-glucose | cytoplasm | - | MAL32 | -
hexokinase (D-glucose:ATP) (arm) | ATP + D-glucose → pmet_r_0534 | cytoplasm | - | NGK1 or GLK1 or HXK1 or HXK2 | -
hexokinase (D-glucose:ATP) (No1) | 0.00016633 holo_prot_Q06204 + pmet_r_0534 → ADP + D-glucose 6-phosphate + H+ | cytoplasm | - | NGK1 | -
phosphoglucomutase (arm) | D-glucose 6-phosphate → pmet_r_0888 | cytoplasm | - | PGM2 or PGM1 | -
phosphoglucomutase (No1) | 1.292e-06 holo_prot_P37012 + pmet_r_0888 → D-glucose 1-phosphate | cytoplasm | - | PGM2 | -
UTP-glucose-1-phosphate uridylyltransferase (arm) | D-glucose 1-phosphate + H+ + UTP → pmet_r_1084 | cytoplasm | - | YHL012W or UGP1 | -
UTP-glucose-1-phosphate uridylyltransferase (No1) | 2.9728e-06 holo_prot_P38709 + pmet_r_1084 → diphosphate + UDP-D-glucose | cytoplasm | - | YHL012W | -
UDPglucose 4-epimerase (No1) | UDP-D-glucose + 6.8083e-06 holo_prot_P04397 → UDP-D-galactose | cytoplasm | - | GAL10 | -
UDPglucose 4-epimerase (reversible) (No1) | UDP-D-galactose + 6.8083e-06 holo_prot_P04397 → UDP-D-glucose | cytoplasm | - | GAL10 | -
UDPglucose--hexose-1-phosphate uridylyltransferase (No1) | alpha-D-galactose 1-phosphate + UDP-D-glucose + 7.716e-06 holo_prot_P08431 → D-glucose 1-phosphate + UDP-D-galactose | cytoplasm | - | GAL7 | -
phosphoglucomutase (reversible) (arm) | D-glucose 1-phosphate → pmet_r_0888_REV | cytoplasm | - | PGM2 or PGM1 | -
phosphoglucomutase (reversible) (No1) | 1.292e-06 holo_prot_P37012 + pmet_r_0888_REV → D-glucose 6-phosphate | cytoplasm | - | PGM2 | -
phosphoglucomutase (reversible) (No2) | 1.292e-06 holo_prot_P33401 + pmet_r_0888_REV → D-glucose 6-phosphate | cytoplasm | - | PGM1 | -
UDPglucose--hexose-1-phosphate uridylyltransferase (reversible) (No1) | D-glucose 1-phosphate + UDP-D-galactose + 7.716e-06 holo_prot_P08431 → alpha-D-galactose 1-phosphate + UDP-D-glucose | cytoplasm | - | GAL7 | -
galactose-1-phosphate uridylyltransferase (No1) | alpha-D-galactose 1-phosphate + H+ + UTP + 7.716e-06 holo_prot_P08431 → diphosphate + UDP-D-galactose | cytoplasm | - | GAL7 | -
UTP-glucose-1-phosphate uridylyltransferase (reversible) (arm) | diphosphate + UDP-D-glucose → pmet_r_1084_REV | cytoplasm | - | YHL012W or UGP1 | -
UTP-glucose-1-phosphate uridylyltransferase (reversible) (No1) | 4.3745e-05 holo_prot_P38709 + pmet_r_1084_REV → D-glucose 1-phosphate + H+ + UTP | cytoplasm | - | YHL012W | -
UTP-glucose-1-phosphate uridylyltransferase (reversible) (No2) | 1.0288e-05 holo_prot_P32861 + pmet_r_1084_REV → D-glucose 1-phosphate + H+ + UTP | cytoplasm | - | UGP1 | -
UTP-glucose-1-phosphate uridylyltransferase (No2) | 1.0288e-05 holo_prot_P32861 + pmet_r_1084 → diphosphate + UDP-D-glucose | cytoplasm | - | UGP1 | -
phosphoglucomutase (No2) | 1.292e-06 holo_prot_P33401 + pmet_r_0888 → D-glucose 1-phosphate | cytoplasm | - | PGM1 | -
hexokinase (D-glucose:ATP) (No2) | 1.0138e-06 holo_prot_P17709 + pmet_r_0534 → ADP + D-glucose 6-phosphate + H+ | cytoplasm | - | GLK1 | -
hexokinase (D-glucose:ATP) (No3) | 1.0138e-06 holo_prot_P04806 + pmet_r_0534 → ADP + D-glucose 6-phosphate + H+ | cytoplasm | - | HXK1 | -
hexokinase (D-glucose:ATP) (No4) | 2.1924e-06 holo_prot_P04807 + pmet_r_0534 → ADP + D-glucose 6-phosphate + H+ | cytoplasm | - | HXK2 | -
alpha-glucosidase (No2) | 2.17354e-07 holo_prot_P53051 + pmet_r_0198 → 2 D-glucose | cytoplasm | - | IMA1 | -
alpha-glucosidase (No3) | 2.17354e-07 holo_prot_P53341 + pmet_r_0198 → 2 D-glucose | cytoplasm | - | MAL12 | -
alpha-glucosidase (No4) | 2.17354e-07 holo_prot_P0CW40 + pmet_r_0198 → 2 D-glucose | cytoplasm | - | IMA3 | -
alpha-glucosidase (No5) | 2.17354e-07 holo_prot_P40884 + pmet_r_0198 → 2 D-glucose | cytoplasm | - | IMA5 | -
alpha-glucosidase (No6) | 2.17354e-07 holo_prot_P0CW41 + pmet_r_0198 → 2 D-glucose | cytoplasm | - | IMA4 | -
galactokinase (No1) | ATP + D-galactose + 1.2456e-05 holo_prot_P04385 → ADP + alpha-D-galactose 1-phosphate + H+ | cytoplasm | - | GAL1 | -
hexokinase (D-fructose:ATP) (arm) | ATP + D-fructose → pmet_r_0533 | cytoplasm | - | NGK1 or HXK1 or HXK2 | -
hexokinase (D-fructose:ATP) (No1) | 4.4587e-06 holo_prot_Q06204 + pmet_r_0533 → ADP + D-fructose 6-phosphate + H+ | cytoplasm | - | NGK1 | -
phosphofructokinase (arm) | ATP + D-fructose 6-phosphate → pmet_r_0886 | cytoplasm | - | PFK2 or (PFK1 and PFK2) | -
phosphofructokinase (No1) | 7.7809e-07 holo_prot_P16862 + pmet_r_0886 → ADP + D-fructose 1,6-bisphosphate + H+ | cytoplasm | - | PFK2 | -
phosphofructokinase (No2) | 4.3268e-07 holo_prot_P16861 + 4.3268e-07 holo_prot_P16862 + pmet_r_0886 → ADP + D-fructose 1,6-bisphosphate + H+ | cytoplasm | - | PFK1 and PFK2 | -
hexokinase (D-fructose:ATP) (No2) | 1.0138e-06 holo_prot_P04806 + pmet_r_0533 → ADP + D-fructose 6-phosphate + H+ | cytoplasm | - | HXK1 | -
hexokinase (D-fructose:ATP) (No3) | 2.1924e-06 holo_prot_P04807 + pmet_r_0533 → ADP + D-fructose 6-phosphate + H+ | cytoplasm | - | HXK2 | -
hexokinase (D-mannose:ATP) (arm) | ATP + D-mannose → pmet_r_0535 | cytoplasm | - | NGK1 or HXK1 or HXK2 | -
hexokinase (D-mannose:ATP) (No1) | 4.4587e-06 holo_prot_Q06204 + pmet_r_0535 → ADP + D-mannose 6-phosphate + H+ | cytoplasm | - | NGK1 | -
hexokinase (D-mannose:ATP) (No2) | 1.0138e-06 holo_prot_P04806 + pmet_r_0535 → ADP + D-mannose 6-phosphate + H+ | cytoplasm | - | HXK1 | -
hexokinase (D-mannose:ATP) (No3) | 2.1924e-06 holo_prot_P04807 + pmet_r_0535 → ADP + D-mannose 6-phosphate + H+ | cytoplasm | - | HXK2 | -
phosphofructokinase (s7p) (arm) | ATP + sedoheptulose 7-phosphate → pmet_r_0887 | cytoplasm | - | PFK2 or (PFK1 and PFK2) | -
phosphofructokinase (s7p) (No1) | 7.7809e-07 holo_prot_P16862 + pmet_r_0887 → ADP + H+ + sedoheptulose 1,7-bisphosphate | cytoplasm | - | PFK2 | -
phosphofructokinase (s7p) (No2) | 4.3268e-07 holo_prot_P16861 + 4.3268e-07 holo_prot_P16862 + pmet_r_0887 → ADP + H+ + sedoheptulose 1,7-bisphosphate | cytoplasm | - | PFK1 and PFK2 | -
sucrose hydrolyzing enxyme (No1) | H2O [extracellular] + sucrose [extracellular] + 8.0985e-08 holo_prot_P00724 [cytoplasm] → D-fructose [extracellular] + D-glucose [extracellular] | several | - | SUC2 | -
phosphopentomutase (arm) | alpha-D-ribose 1-phosphate(2-) → pmet_r_0907 | cytoplasm | - | PGM1 or PGM2 or PRM15 | -
phosphopentomutase (No1) | 1.292e-06 holo_prot_P33401 + pmet_r_0907 → ribose-5-phosphate | cytoplasm | - | PGM1 | -
phosphopentomutase (reversible) (arm) | ribose-5-phosphate → pmet_r_0907_REV | cytoplasm | - | PGM1 or PGM2 or PRM15 | -
phosphopentomutase (reversible) (No1) | 1.292e-06 holo_prot_P33401 + pmet_r_0907_REV → alpha-D-ribose 1-phosphate(2-) | cytoplasm | - | PGM1 | -
phosphopentomutase (reversible) (No2) | 1.292e-06 holo_prot_P37012 + pmet_r_0907_REV → alpha-D-ribose 1-phosphate(2-) | cytoplasm | - | PGM2 | -
phosphopentomutase (reversible) (No3) | 1.6057e-06 holo_prot_Q03262 + pmet_r_0907_REV → alpha-D-ribose 1-phosphate(2-) | cytoplasm | - | PRM15 | -
phosphopentomutase (No2) | 1.292e-06 holo_prot_P37012 + pmet_r_0907 → ribose-5-phosphate | cytoplasm | - | PGM2 | -
phosphopentomutase (No3) | 1.6057e-06 holo_prot_Q03262 + pmet_r_0907 → ribose-5-phosphate | cytoplasm | - | PRM15 | -

Genes: MAL32, IMA1, MAL12, IMA3, IMA5, IMA4, GAL1, GAL7, NGK1, HXK1, HXK2, GLK1, PFK2, PFK1, PGM2, PGM1, PRM15, SUC2, GAL10, YHL012W, UGP1